Cobalamin transport and metabolism - Vulcanimicrobium alpinum
KEGG pathway vab04980
Organism: Vulcanimicrobium alpinum (Prokaryotes > Bacteria > Vulcanimicrobiota > Vulcanimicrobium)
Genes are placed on KEGG's reference pathway by orthology. The organism may not use every step.
Class: Organismal Systems > Digestive system

## Interactions and regulation (reference wiring, genes placed by orthology)
* WPS_15900 [MMAB] activates Cob(II)alamin by binding.
* Cobamide coenzyme binds argK/WPS_03000 [MMAA].

## Genes
* WPS_15900: ATP--cob(I)alamin adenosyltransferase [K00798; EC 2.5.1.17]
* WPS_03000: methylmalonyl Co-A mutase-associated GTPase MeaB [K07588; EC 3.6.5.-]
* argK (WPS_31190): LAO/AO transport system kinase [K07588; EC 3.6.5.-]
* WPS_24660: methionine synthase [K00548; EC 2.1.1.13]
